Type III secretion system in Sandaracinus amylolyticus DSM 53668

Genome GCF_000737325.1 (Myxococcota); 8 of 37 orthologous groups present.

- MltE, Lytic murein transglycosylase or regulatory protein (may contain LysM/invasin domain), includes type III secretion system proteins IagB/IpgF/YsaH (COG0741): DB32_RS08440 (WP_053231903.1, 717 aa), DB32_RS13075 (WP_157069006.1, 870 aa), DB32_RS17100 (WP_157069112.1, 646 aa), DB32_RS29260 (WP_053235937.1, 777 aa), DB32_RS41780 (WP_053238251.1, 216 aa)
- SctJ, Type III secretion system inner ring protein YscJ/PrgK/MxiJ/HrcJ, SctJ family (COG4669): DB32_RS23255 (WP_053234835.1, 254 aa)
- SctL, Flagellar biosynthesis/Type III secretion system stator protein FliH/YscL/OrgB/HrpE, SctL family (COG1317): DB32_RS26300 (WP_053235393.1, 191 aa)
- SctN, Flagellar biosynthesis/Type III secretion system ATPase FliI/YscN/InvC/EscN, SctN family (COG1157): DB32_RS41400 (WP_053238180.1, 433 aa)
- SctQ, Flagellar biosynthesis/Type III secretion system protein FliN/YscQ/SpaO/HrcQ, SctQ family (COG1886): DB32_RS38420 (WP_053237627.1, 381 aa)
- SctR, Type III secretion system protein YscR/SpaP/EscR/HrcR, SctR family (COG4790): DB32_RS33610 (WP_053236750.1, 223 aa)
- SctT, Type III secretion system protein YscT/SpaR/EscT/HrcT, SctT family (COG4791): DB32_RS24255 (WP_053235018.1, 262 aa)
- YscB, Type III secretion system pore protein YscB, YscB/CesT family (COG6020): DB32_RS48385 (WP_169791503.1, 156 aa)
Not found in this genome: FlgN (COG3418), LcrH (COG6021), LcrQ (COG6030), SctA (COG6009), SctB (COG6010), SctD (COG6011), SctE (COG5613), SctF (COG6012), SctG (COG3126), SctI (COG6013), SctK (COG6014), SctO (COG6015), SctP (COG6016), SctS (COG4794), SctU (COG4792), SctV (COG4789), SctW (COG6017), SycN (COG6023), TyeA (COG6024), YlqH (COG2257), YopE (COG6025), YopH (COG5599), YopM (COG4886), YopP (COG6026), YopR (COG6028), YopT (COG6029), YscE (COG6019), YscG (COG6018), YscX (COG6022)
